Nutrient uptake > nitrogen assimilation > glutamate deamination
Solanum lycopersicum, MapMan bin assignment (MapMan store resource 539)

Identifier: 25.1.5
Parent bin: Nutrient uptake > nitrogen assimilation
Child terms with annotated genes: Nutrient uptake > nitrogen assimilation > glutamate deamination > glutamate dehydrogenase (5)

Nutrient uptake > nitrogen assimilation > glutamate deamination > glutamate dehydrogenase (5):
- LOC101246116 (glutamate dehydrogenase)
- LOC101257803 (uncharacterized LOC101257803)
- gdh1 (glutamate dehydrogenase)
- Solyc05g052100
- LOC101252088 (glutamate dehydrogenase A-like)
